# Chromatin organisation > nucleosome remodeling > ISWI chromatin remodeling complexes > ISWI-CDM complex > component DDP

Organism: Arabidopsis thaliana
Source: MapMan bin assignment (PLAZA 5.0)

Genes assigned to this bin (3):
- AT5G12400 (PHD-finger and DNA binding domain-containing protein)
- AT5G22760 (PHD finger family protein)
- PTM (PHD type transcription factor with transmembrane domain protein (PTM))

Identifier: 12.4.2.2.1
Parent bin: Chromatin organisation > nucleosome remodeling > ISWI chromatin remodeling complexes > ISWI-CDM complex
